Glycogen biosynthesis in Methylomonas lenta

Class: Glycan biosynthesis. Proteins placed by automatic annotation (unreviewed entries).

Member: glucose-1-phosphate adenylyltransferase (EC 2.7.7.27). Genes: glgC (A1359_16945, A0A177MXB0), glgC (A1359_05860, A0A177NHU5), glgC (A1359_03885, A0A177NNI2)
  alpha-D-glucose 1-phosphate + ATP + H(+) = ADP-alpha-D-glucose + diphosphate [RHEA:12120]
Member: starch synthase (EC 2.4.1.21). Genes: glgA (A1359_05870, A0A177NKS0)
  [(1->4)-alpha-D-glucosyl](n) + ADP-alpha-D-glucose = [(1->4)-alpha-D-glucosyl](n+1) + ADP + H(+) [RHEA:18189]
Other members. Genes: glgB (A1359_01265, A0A177N996), glgB (A1359_05865, A0A177NKA3)
